# Wnt signaling pathway - Photinus pyralis (common eastern firefly)
KEGG pathway ppyr04310
Organism: Photinus pyralis (common eastern firefly) (Eukaryotes > Animals > Insects > Coleoptera)
Derived from the reference map by orthology, which does not show that the pathway is active here.
Class: Environmental Information Processing > Signal transduction

Wnt proteins are secreted morphogens that are required for basic developmental processes, such as cell-fate specification, progenitor-cell proliferation and the control of asymmetric cell division, in many different species and organs. There are at least three different Wnt pathways: the canonical pathway, the planar cell polarity (PCP) pathway and the Wnt/Ca2+ pathway. In the canonical Wnt pathway, the major effect of Wnt ligand binding to its receptor is the stabilization of cytoplasmic beta-catenin through inhibition of the bea-catenin degradation complex. Beta-catenin is then free to enter the nucleus and activate Wnt-regulated genes through its interaction with TCF (T-cell factor) family transcription factors and concomitant recruitment of coactivators. Planar cell polarity (PCP) signaling leads to the activation of the small GTPases RHOA (RAS homologue gene-family member A) and RAC1, which activate the stress kinase JNK (Jun N-terminal kinase) and ROCK (RHO-associated coiled-coil-containing protein kinase 1) and leads to remodelling of the cytoskeleton and changes in cell adhesion and motility. WNT-Ca2+ signalling is mediated through G proteins and phospholipases and leads to transient increases in cytoplasmic free calcium that subsequently activate the kinase PKC (protein kinase C) and CAMKII (calcium calmodulin mediated kinase II) and the phosphatase calcineurin.

## Interactions and regulation (reference wiring, genes placed by orthology)
* por activates Wnt2 group (Wnt2, 116158998 [WNT4], 116169877 [WNT5], 116163845 [WNT8]).
* Wnt2 group activates 116179696 [FZD4] group (116179696 [FZD4], 116174298 [FZD5_8], 116170709 [FZD1_7], 116179750 [FZD9_10]) and arr.
* arr binds 116179696 [FZD4] group.
* 116179696 [FZD4] group acts indirectly on dsh.
* dsh inhibits sgg.
* dsh binds 116180299 [CSNK2A].
* sgg inhibits 116175823 [CTNNB1] by phosphorylation.
* 116175823 [CTNNB1] activates pan.
* pan induces expression of Myc and 116168841 [CCND2]/116169802 [CCND2].
* Axn binds 116177651 [CSNK1E], dsh, sgg, 116162770 [APC]/116170535 [APC] and 116175823 [CTNNB1].
* 116162770 [APC]/116170535 [APC] binds 116175823 [CTNNB1] and dsh.
* 116166240 [PKA]/116181392 [PKA] binds 116160612 [PSEN1].
* 116166240 [PKA]/116181392 [PKA] inhibits sgg.
* 116166240 [PKA]/116181392 [PKA] phosphorylates 116175823 [CTNNB1].
* 116160612 [PSEN1] activates 116175823 [CTNNB1].
* 116161311 [MAP3K7] phosphorylates nmo.
* nmo inhibits pan by phosphorylation.
* Sirt1 inhibits 116175823 [CTNNB1].
* pont binds pan and 116175823 [CTNNB1].
* 116162959 [SMAD4]/116165595 [SMAD4] activates pan.
* nej binds pan.
* 116166085 [WIF1] inhibits Wnt2 group.
* 116176716 [BAMBI] activates arr and 116179696 [FZD4] group by binding.
* 116176716 [BAMBI] activates dsh.
* 116167539 [APCDD1] inhibits Wnt2 group and arr.
* 116165264 [NKD] activates dsh.
* 116165264 [NKD] inhibits dsh.
* dsh acts indirectly on Rac1 group (Rac1, 116166568 [RAC1], 116172802 [RAC1], 116174395 [RAC1]).
* dsh binds Vang and 116160495 [PRICKLE].
* 116160495 [PRICKLE] binds Vang.
* Rac1 group activates bsk.
* 116162770 [APC]/116170535 [APC] binds 116163590 [SKP1]/116178437 [SKP1].
* 116163590 [SKP1]/116178437 [SKP1] binds ebi.
* ebi binds 116162770 [APC]/116170535 [APC].
* ebi ubiquitinates 116175823 [CTNNB1].
* 116163595 [SIAH1] group (116163595 [SIAH1], 116164544 [SIAH1], 116166558 [SIAH1], 116170223 [SIAH1], 116177718 [SIAH1], 116178735 [SIAH1], 116178868 [SIAH1]) binds 116162802 [CACYBP] and 116175823 [CTNNB1].
* 116162802 [CACYBP] binds 116163590 [SKP1]/116178437 [SKP1].
* slmb ubiquitinates 116175823 [CTNNB1].
* slmb binds 116163590 [SKP1]/116178437 [SKP1].
* 116163590 [SKP1]/116178437 [SKP1] binds 116161016 [CUL1].
* 116161016 [CUL1] binds Roc1a.
* 116170404 [SOX17] inhibits pan.
* CtBP inhibits pan.
* p120ctn inhibits pan.
* Rho1 acts indirectly on bsk.
* Rho1 dissociates from DAAM.
* DAAM binds dsh.
* 116179696 [FZD4] group binds 116170914 [GPC4], 116161128 [ROR1] and dnt.
* 116169877 [WNT5] activates 116179696 [FZD4] group.
* 116179696 [FZD4] group acts indirectly on norpA/Plc21C/116164018 [PLCB].
* norpA/Plc21C/116164018 [PLCB] is linked to CaMKII, 116180844 [PPP3C]/116167924 [PPP3R] and Pkc53E via Calcium cation.

## Genes
* por (116160529): O-palmitoleoyl transferase [K00181; EC 2.3.1.250]
* 116158998: wingless-type MMTV integration site family, member 4 [K00408]
* 116169877: wingless-type MMTV integration site family, member 5 [K00444]
* Wnt2 (116173749): wingless-type MMTV integration site family, member 7 [K00572]
* 116163845: wingless-type MMTV integration site family, member 8 [K00714]
* 116166085: WNT inhibitory factor 1 [K01691]
* 116162770: adenomatous polyposis coli homolog [K02085]
* 116170535: adenomatous polyposis coli protein-like isoform X1 [K02085]
* 116175823: catenin beta 1 [K02105]
* Axn (116178289): axin isoform X1 [K02157]
* dally (116171747): dally [K02306]
* dsh (116160942): segment polarity protein dishevelled [K02353]
* 116179696: frizzled 4 [K02354]
* 116174298: frizzled 5/8 [K02375]
* 116170709: frizzled 1/7 [K02432]
* Pkc53E (116173989): protein kinase C, brain isozyme [K02677; EC 2.7.11.13]
* 116179750: frizzled 9/10 [K02842]
* arr (116167973): low-density lipoprotein receptor-related protein 6 [K03068]
* sgg (116168407): glycogen synthase kinase 3 beta [K03083; EC 2.7.11.26]
* 116163590: S-phase kinase-associated protein 1 [K03094]
* 116178437: S-phase kinase-associated protein 1 [K03094]
* 116180299: casein kinase II subunit alpha-like [K03097; EC 2.7.11.1]
* 116165264: naked cuticle [K03213]
* 116161016: cullin 1 [K03347]
* slmb (116166544): F-box and WD-40 domain protein 1/11 [K03362]
* Roc1a (116168719): RING-box protein 1A [K03868; EC 2.3.2.32]
* 116166240: cAMP-dependent protein kinase catalytic subunit 1 [K04345; EC 2.7.11.11]
* 116181392: cAMP-dependent protein kinase catalytic subunit 1 [K04345; EC 2.7.11.11]
* 116180844: serine/threonine-protein phosphatase 2B catalytic subunit 2 isoform X1 [K04348; EC 3.1.3.16]
* Myc (116180555): Myc proto-oncogene protein [K04377]
* 116166568: ras-related C3 botulinum toxin substrate 1-like [K04392]
* 116172802: ras-like GTP-binding protein RhoL isoform X1 [K04392]
* 116174395: ras-like GTP-binding protein RhoL isoform X1 [K04392]
* Rac1 (116177981): ras-related protein Rac1 [K04392]
* 116161311: mitogen-activated protein kinase kinase kinase 7 [K04427; EC 2.7.11.25]
* bsk (116178567): stress-activated protein kinase JNK isoform X1 [K04440; EC 2.7.11.24]
* nmo (116177299): serine/threonine-protein kinase NLK isoform X1 [K04468; EC 2.7.11.24]
* pan (116175025): transcription factor 7-like 2 [K04491]
* 116170404: transcription factor SOX17 (SOX group F) [K04495]
* CtBP (116177246): C-terminal-binding protein isoform X1 [K04496; EC 1.1.1.428]
* nej (116168756): CREB-binding protein isoform X1 [K04498; EC 2.3.1.48]
* pont (116175450): RuvB-like protein 1 [K04499; EC 5.6.2.4]
* 116162959: mothers against decapentaplegic homolog 4-like isoform X1 [K04501]
* 116165595: mothers against decapentaplegic homolog 4-like isoform X1 [K04501]
* 116160612: presenilin 1 [K04505; EC 3.4.23.-]
* 116163595: uncharacterized protein LOC116163595 [K04506; EC 2.3.2.27]
* 116164544: uncharacterized protein LOC116164544 [K04506; EC 2.3.2.27]
* 116166558: E3 ubiquitin-protein ligase SINAT3-like [K04506; EC 2.3.2.27]
* 116170223: E3 ubiquitin-protein ligase SIAH2-like [K04506; EC 2.3.2.27]
* 116177718: uncharacterized protein LOC116177718 [K04506; EC 2.3.2.27]
* 116178735: E3 ubiquitin-protein ligase SIAH1-like isoform X1 [K04506; EC 2.3.2.27]
* 116178868: uncharacterized protein LOC116178868 [K04506; EC 2.3.2.27]
* 116162802: calcyclin binding protein [K04507]
* ebi (116171137): transducin (beta)-like 1 [K04508]
* Vang (116164376): vang-like [K04510]
* 116160495: prickle [K04511]
* DAAM (116168217): dishevelled associated activator of morphogenesis [K04512]
* Rho1 (116158907): ras-like GTP-binding protein Rho1 [K04513]
* CaMKII (116182037): calcium/calmodulin-dependent protein kinase (CaM kinase) II [K04515; EC 2.7.11.17]
* stan (116177128): cadherin EGF LAG seven-pass G-type receptor 1 [K04600]
* 116161128: tyrosine-protein kinase transmembrane receptor Ror-like isoform X1 [K05122; EC 2.7.10.1]
* dnt (116165472): RYK receptor-like tyrosine kinase [K05128; EC 2.7.10.1]
* 116164018: 1-phosphatidylinositol 4,5-bisphosphate phosphodiesterase classes I and II-like [K05858; EC 3.1.4.11]
* norpA (116169891): 1-phosphatidylinositol 4,5-bisphosphate phosphodiesterase isoform X1 [K05858; EC 3.1.4.11]
* Plc21C (116178166): 1-phosphatidylinositol 4,5-bisphosphate phosphodiesterase classes I and II isoform X1 [K05858; EC 3.1.4.11]
* 116167924: calcineurin subunit B type 2 [K06268]
* 116170914: glypican-6-like [K08110]
* rk (116168334): leucine-rich repeat-containing G protein-coupled receptor 6 [K08399]
* 116177651: casein kinase I-like isoform X1 [K08960; EC 2.7.11.1]
* 116168841: G1/S-specific cyclin-D2-like [K10151]
* 116169802: G1/S-specific cyclin-D2-like [K10151]
* 116176716: BMP and activin membrane-bound inhibitor [K10162]
* Sirt1 (116179944): NAD-dependent protein deacetylase sirtuin-1 [K11411; EC 2.3.1.286]
* dgo (116178221): ankyrin repeat domain-containing protein 6 [K21435]
* 116181450: WNT1-inducible-signaling pathway protein 1-like [K22471]
* 116182025: WNT1-inducible-signaling pathway protein 1-like [K22471]
* Cby (116168100): protein chibby 1 [K23402]
* p120ctn (116165312): catenin delta-2 [K23491]
* Smox (116158951): mothers against decapentaplegic homolog 3 [K23605]
* 116167539: protein APCDD1 [K25812]
* 116166530: colorectal mutant cancer protein [K26734]
